Glycolysis in Bacillus anthracis

Class: Carbohydrate degradation. Proteins placed by automatic annotation (unreviewed entries).

Sub-pathway: D-glyceraldehyde 3-phosphate from glycerone phosphate
Step 1 of 1: triose-phosphate isomerase (EC 5.3.1.1). Genes: tpi (Q5XWV1)
  D-glyceraldehyde 3-phosphate = dihydroxyacetone phosphate [RHEA:18585]

Sub-pathway: pyruvate from D-glyceraldehyde 3-phosphate
Step 5 of 5: pyruvate kinase (EC 2.7.1.40). Genes: pyk (GBAA_4843, A0A6H3AM96), pykA1 (GBAA_3382, A0A6L8PCL3), pykA1 (BA_3382, A0AAC8N9I7), pyk (BA_4843, A0AAE3WZB3)
  pyruvate + ATP = phosphoenolpyruvate + ADP + H(+) [RHEA:18157]
